A KEGG organism pathway
Organism: Brevibacillus parabrevis (Prokaryotes > Bacteria > Bacilli > Brevibacillus)
The steps and any description are KEGG's general ones. This genome's genes are matched to them by orthology.

[Genes]
  PSE45_00155: 16S ribosomal RNA [K01977]
  PSE45_00200: 16S ribosomal RNA [K01977]
  PSE45_00930: 16S ribosomal RNA [K01977]
  PSE45_01190: 16S ribosomal RNA [K01977]
  PSE45_01615: 16S ribosomal RNA [K01977]
  PSE45_02160: 16S ribosomal RNA [K01977]
  PSE45_03005: 16S ribosomal RNA [K01977]
  PSE45_03030: 16S ribosomal RNA [K01977]
  PSE45_05305: 16S ribosomal RNA [K01977]
  PSE45_10235: 16S ribosomal RNA [K01977]
  PSE45_19270: 16S ribosomal RNA [K01977]
  PSE45_21410: 16S ribosomal RNA [K01977]
  PSE45_25235: 16S ribosomal RNA [K01977]
  PSE45_00165: 23S ribosomal RNA [K01980]
  PSE45_00210: 23S ribosomal RNA [K01980]
  PSE45_00940: 23S ribosomal RNA [K01980]
  PSE45_01210: 23S ribosomal RNA [K01980]
  PSE45_01635: 23S ribosomal RNA [K01980]
  PSE45_02170: 23S ribosomal RNA [K01980]
  PSE45_03025: 23S ribosomal RNA [K01980]
  PSE45_03050: 23S ribosomal RNA [K01980]
  PSE45_05315: 23S ribosomal RNA [K01980]
  PSE45_10245: 23S ribosomal RNA [K01980]
  PSE45_19260: 23S ribosomal RNA [K01980]
  PSE45_21400: 23S ribosomal RNA [K01980]
  PSE45_25225: 23S ribosomal RNA [K01980]
  rrf (PSE45_00160): 5S ribosomal RNA [K01985]
  rrf (PSE45_00205): 5S ribosomal RNA [K01985]
  rrf (PSE45_00935): 5S ribosomal RNA [K01985]
  rrf (PSE45_01205): 5S ribosomal RNA [K01985]
  rrf (PSE45_01630): 5S ribosomal RNA [K01985]
  rrf (PSE45_02165): 5S ribosomal RNA [K01985]
  rrf (PSE45_03020): 5S ribosomal RNA [K01985]
  rrf (PSE45_03045): 5S ribosomal RNA [K01985]
  rrf (PSE45_05310): 5S ribosomal RNA [K01985]
  rrf (PSE45_19265): 5S ribosomal RNA [K01985]
  rrf (PSE45_21405): 5S ribosomal RNA [K01985]
  rrf (PSE45_25230): 5S ribosomal RNA [K01985]
  rpsA (PSE45_12095): 30S ribosomal protein S1 [K02945]
  rpsB (PSE45_16275): 30S ribosomal protein S2 [K02967]
  rpsC (PSE45_01435): 30S ribosomal protein S3 [K02982]
  rpsD (PSE45_19500): 30S ribosomal protein S4 [K02986]
  rpsE (PSE45_01490): 30S ribosomal protein S5 [K02988]
  rpsF (PSE45_27980): 30S ribosomal protein S6 [K02990]
  rpsG (PSE45_01375): 30S ribosomal protein S7 [K02992]
  rpsH (PSE45_01475): 30S ribosomal protein S8 [K02994]
  rpsI (PSE45_01575): 30S ribosomal protein S9 [K02996]
  rpsJ (PSE45_01400): 30S ribosomal protein S10 [K02946]
  rpsK (PSE45_01535): 30S ribosomal protein S11 [K02948]
  rpsL (PSE45_01370): 30S ribosomal protein S12 [K02950]
  rpsM (PSE45_01530): 30S ribosomal protein S13 [K02952]
  PSE45_01470: type Z 30S ribosomal protein S14 [K02954]
  rpsO (PSE45_16170): 30S ribosomal protein S15 [K02956]
  rpsP (PSE45_16620): 30S ribosomal protein S16 [K02959]
  rpsQ (PSE45_01450): 30S ribosomal protein S17 [K02961]
  rpsR (PSE45_27970): 30S ribosomal protein S18 [K02963]
  rpsS (PSE45_01425): 30S ribosomal protein S19 [K02965]
  rpsT (PSE45_09905): 30S ribosomal protein S20 [K02968]
  rpsU (PSE45_10090): 30S ribosomal protein S21 [K02970]
  rplA (PSE45_01335): 50S ribosomal protein L1 [K02863]
  rplB (PSE45_01420): 50S ribosomal protein L2 [K02886]
  rplC (PSE45_01405): 50S ribosomal protein L3 [K02906]
  rplD (PSE45_01410): 50S ribosomal protein L4 [K02926]
  rplE (PSE45_01465): 50S ribosomal protein L5 [K02931]
  rplF (PSE45_01480): 50S ribosomal protein L6 [K02933]
  PSE45_01365: 50S ribosomal protein L7ae-like protein [K07590]
  rplI (PSE45_27955): 50S ribosomal protein L9 [K02939]
  rplJ (PSE45_01340): 50S ribosomal protein L10 [K02864]
  rplK (PSE45_01330): 50S ribosomal protein L11 [K02867]
  rplL (PSE45_01345): 50S ribosomal protein L7/L12 [K02935]
  rplM (PSE45_01570): 50S ribosomal protein L13 [K02871]
  rplN (PSE45_01455): 50S ribosomal protein L14 [K02874]
  rplO (PSE45_01500): 50S ribosomal protein L15 [K02876]
  rplP (PSE45_01440): 50S ribosomal protein L16 [K02878]
  rplQ (PSE45_01545): 50S ribosomal protein L17 [K02879]
  rplR (PSE45_01485): 50S ribosomal protein L18 [K02881]
  rplS (PSE45_16595): 50S ribosomal protein L19 [K02884]
  rplT (PSE45_08035): 50S ribosomal protein L20 [K02887]
  rplU (PSE45_09220): 50S ribosomal protein L21 [K02888]
  rplV (PSE45_01430): 50S ribosomal protein L22 [K02890]
  rplW (PSE45_01415): 50S ribosomal protein L23 [K02892]
  rplX (PSE45_01460): 50S ribosomal protein L24 [K02895]
  PSE45_00680: 50S ribosomal protein L25 [K02897]
  rpmA (PSE45_09230): 50S ribosomal protein L27 [K02899]
  rpmB (PSE45_17120): 50S ribosomal protein L28 [K02902]
  rpmC (PSE45_01445): 50S ribosomal protein L29 [K02904]
  rpmD (PSE45_01495): 50S ribosomal protein L30 [K02907]
  rpmE (PSE45_26065): 50S ribosomal protein L31 [K02909]
  rpmF (PSE45_16705): 50S ribosomal protein L32 [K02911]
  rpmG (PSE45_01315): 50S ribosomal protein L33 [K02913]
  rpmG (PSE45_02490): 50S ribosomal protein L33 [K02913]
  rpmH (PSE45_28115): 50S ribosomal protein L34 [K02914]
  rpmI (PSE45_08030): 50S ribosomal protein L35 [K02916]
  rpmJ (PSE45_01525): 50S ribosomal protein L36 [K02919]

Name of this pathway: Ribosome - Brevibacillus parabrevis
KEGG pathway bpab03010
Class: Genetic Information Processing > Translation
